Organism: Rattus norvegicus (translated from human by orthology)

Regulation collected from pathway and interaction resources:
Foxp3 regulates transcription of [this gene product] [HTRIdb; PMID 20554955]

Target: Slc7a6
Identifier: D3ZMM8
Protein name: Y+L amino acid transporter 2